Organism: Daucus carota
Source: MapMan bin assignment (PLAZA 5.0)

Genes assigned to this bin (1):
- DCAR_005251

MapMan bin: Protein modification > phosphorylation > protein kinase (Haspin)
Identifier: 18.4.11
Parent bin: Protein modification > phosphorylation
